Archaella in Azospirillum brasilense Sp 7

Genome GCF_001315015.1 (Alphaproteobacteria); 1 of 14 orthologous groups present.

- AbfR1, Transcriptional regulator of archaellar biosynthesis/biofilm formation AfbR (COG3355): AMK58_RS24815 (WP_236778322.1, 289 aa)
Not found in this genome: ArlA (COG1681), ArlJ (COG1955), ArlH (COG2874), ArlD (COG3351), ArlC (COG3352), ArlF (COG3353), ArlG (COG3354), ArnR (COG4742), ArlK (COG6082), ArlX (COG6090), CheF (COG2469), EarA (COG3373), TbsP (COG6084)
